Organism: Dialister hominis. Proteins placed by automatic annotation (unreviewed entries).

Sub-pathway: alpha-ribazole from 5,6-dimethylbenzimidazole
Step 1 of 2: nicotinate-nucleotide--dimethylbenzimidazole phosphoribosyltransferase (EC 2.4.2.21). Genes: cobT_2 (Dia5BBH33_02860, A0A8D5A101), cobT_1 (Dia5BBH33_02850, A0A8E4BQM9)
  5,6-dimethylbenzimidazole + nicotinate beta-D-ribonucleotide = alpha-ribazole 5'-phosphate + nicotinate + H(+) [RHEA:11196]

Pathway: alpha-ribazole biosynthesis (nucleoside biosynthesis) in Dialister hominis.
